Galactose metabolism in Bacillus aerolatus

Class: Carbohydrate metabolism. Proteins placed by automatic annotation (unreviewed entries).

Member: UDP-glucose 4-epimerase (EC 5.1.3.2). Genes: galE (F9802_05555, A0A6I1FIA3)
  UDP-alpha-D-glucose = UDP-alpha-D-galactose [RHEA:22168]
